Glycine, serine and threonine metabolism - Neobacillus thermocopriae
KEGG pathway ntm00260
Organism: Neobacillus thermocopriae (Prokaryotes > Bacteria > Bacilli > Neobacillus)
The steps and any description are KEGG's general ones. This genome's genes are matched to them by orthology.
Class: Metabolism > Amino acid metabolism

Threonine biosynthesis, aspartate => homoserine => threonine (module M00018, complete in this genome):
(1) L-Aspartate => 4-Phospho-L-aspartate. ATP + L-Aspartate <=> ADP + 4-Phospho-L-aspartate (R00480, EC 2.7.2.4). Catalysed by aspartate kinase: BTDUT50_07640, BTDUT50_02800.
(2) 4-Phospho-L-aspartate => L-Aspartate 4-semialdehyde. L-Aspartate 4-semialdehyde + Orthophosphate + NADP+ <=> 4-Phospho-L-aspartate + NADPH + H+ (R02291, EC 1.2.1.11). Catalysed by aspartate-semialdehyde dehydrogenase: asd (BTDUT50_07635).
(3) L-Aspartate 4-semialdehyde <=> L-Homoserine. L-Homoserine + NAD+ <=> L-Aspartate 4-semialdehyde + NADH + H+ (R01773, EC 1.1.1.3). Catalysed by homoserine dehydrogenase: BTDUT50_03840. Alternatively: L-Homoserine + NADP+ <=> L-Aspartate 4-semialdehyde + NADPH + H+ (R01775, EC 1.1.1.3). Catalysed by homoserine dehydrogenase: BTDUT50_03840.
(4) L-Homoserine => O-Phospho-L-homoserine. ATP + L-Homoserine <=> ADP + O-Phospho-L-homoserine (R01771, EC 2.7.1.39). Catalysed by homoserine kinase: BTDUT50_03850.
(5) O-Phospho-L-homoserine => L-Threonine. O-Phospho-L-homoserine + H2O <=> L-Threonine + Orthophosphate (R01466, EC 4.2.3.1). Catalysed by threonine synthase: BTDUT50_03845.

Glycine cleavage system (module M00621, complete in this genome):
(1) Glycine + Lipoylprotein <=> [Protein]-S8-aminomethyldihydrolipoyllysine + CO2 (R03425, EC 1.4.4.2). Catalysed by glycine cleavage system P protein (glycine dehydrogenase) subunit 1: BTDUT50_11475; glycine cleavage system P protein (glycine dehydrogenase) subunit 2: BTDUT50_11470.
(2) [Protein]-S8-aminomethyldihydrolipoyllysine + Tetrahydrofolate <=> Dihydrolipoylprotein + 5,10-Methylenetetrahydrofolate + Ammonia (R04125, EC 2.1.2.10). Catalysed by glycine cleavage system T protein (aminomethyltransferase): gcvT (BTDUT50_11480).
(3) Dihydrolipoylprotein => Lipoylprotein. Dihydrolipoylprotein + NAD+ <=> Lipoylprotein + NADH + H+ (R03815, EC 1.8.1.4). Catalysed by dihydrolipoyl dehydrogenase: lpdA (BTDUT50_06575), lpdA (BTDUT50_11200).
(4) From the substrate of step 2: Glycine + Tetrahydrofolate => Ammonia + 5,10-Methylenetetrahydrofolate. Glycine + Tetrahydrofolate + NAD+ <=> 5,10-Methylenetetrahydrofolate + Ammonia + CO2 + NADH + H+ (R01221, EC 1.4.1.27). Catalysed by glycine cleavage system P protein (glycine dehydrogenase) subunit 1: BTDUT50_11475; glycine cleavage system P protein (glycine dehydrogenase) subunit 2: BTDUT50_11470; dihydrolipoyl dehydrogenase: lpdA; glycine cleavage system T protein (aminomethyltransferase): gcvT; glycine cleavage system H protein: gcvH (BTDUT50_03665).

Serine biosynthesis, glycerate-3P => serine (module M00020, partly present):
(1) 3-Phospho-D-glycerate <=> 3-Phosphonooxypyruvate. 3-Phospho-D-glycerate + NAD+ <=> 3-Phosphonooxypyruvate + NADH + H+ (R01513, EC 1.1.1.95). Catalysed by D-3-phosphoglycerate dehydrogenase / 2-oxoglutarate reductase: BTDUT50_10630.
(2) 3-Phosphonooxypyruvate <=> O-Phospho-L-serine. O-Phospho-L-serine + 2-Oxoglutarate <=> 3-Phosphonooxypyruvate + L-Glutamate (R04173, EC 2.6.1.52). Catalysed by phosphoserine aminotransferase: BTDUT50_04425.
(3) O-Phospho-L-serine => L-Serine. Reaction R00582. No gene is listed for this step.

Further reactions:
  Glycine <=> L-Serine. 5,10-Methylenetetrahydrofolate + Glycine + H2O <=> Tetrahydrofolate + L-Serine (R00945, EC 2.1.2.1). Catalysed by glycine hydroxymethyltransferase: BTDUT50_02450.
  L-Serine => Pyruvate. L-Serine <=> Pyruvate + Ammonia (R00220, EC 4.3.1.17, 4.3.1.19). Catalysed by L-serine dehydratase: sdaAB (BTDUT50_07165), sdaAA (BTDUT50_07170); threonine dehydratase: BTDUT50_08775, BTDUT50_09135.
  L-Cystathionine <=> L-Cysteine. L-Cystathionine + H2O <=> L-Cysteine + Ammonia + 2-Oxobutanoate (R01001, EC 4.4.1.1). Catalysed by cystathionine gamma-lyase / homocysteine desulfhydrase: BTDUT50_12135.
  L-Threonine => 2-Oxobutanoate. L-Threonine <=> 2-Oxobutanoate + Ammonia (R00996, EC 4.3.1.19). Catalysed by threonine dehydratase: BTDUT50_08775, BTDUT50_09135.
  L-Serine => Phosphatidylserine. CDP-diacylglycerol + L-Serine <=> CMP + Phosphatidylserine (R01800, EC 2.7.8.8). Catalysed by CDP-diacylglycerol---serine O-phosphatidyltransferase: pssA (BTDUT50_12040).
  L-Serine => L-Tryptophan. L-Serine + Indoleglycerol phosphate <=> L-Tryptophan + D-Glyceraldehyde 3-phosphate + H2O (R02722, EC 4.2.1.20). Catalysed by tryptophan synthase alpha chain: BTDUT50_10385; tryptophan synthase beta chain: trpB (BTDUT50_10390).
  D-Glycerate => 2-Phospho-D-glycerate. D-Glycerate + ATP <=> 2-Phospho-D-glycerate + ADP (R08572, EC 2.7.1.165). Catalysed by glycerate 2-kinase: BTDUT50_10150.
  2-Phospho-D-glycerate <=> 3-Phospho-D-glycerate (R01518, EC 5.4.2.11, 5.4.2.12). Catalysed by 2,3-bisphosphoglycerate-dependent phosphoglycerate mutase: BTDUT50_05310; 2,3-bisphosphoglycerate-independent phosphoglycerate mutase: BTDUT50_03585.

Modules complete in this genome:
  Threonine biosynthesis, aspartate => homoserine => threonine (M00018)
  Glycine cleavage system (M00621)
